One subsystem of EMBL GEMs Shewanella waksmanii ATCC BAA 643, a genome-scale metabolic model of Shewanella waksmanii ATCC BAA 643: 39 reactions and 30 genes.
The model file names no subsystems; reactions are grouped by the subsystem or pathway that their identifiers have in BiGG, VMH, KEGG or MetaCyc, so a group may be only a fragment of its pathway.

reaction | equation | compartment | EC | gene rule | PMID
Arsenate reductase | Arsenate + 2 Reduced glutathione → Arsenite + Oxidized glutathione + H2O | cytosol | 1.20.4.1 | WP_028773887.1 | -
Calcium (Ca+2) transport out via proton antiport (periplasm) | Calcium [cytosol] + H+ [periplasm] → H+ [cytosol] + Calcium [periplasm] | several | - | WP_028774791.1 | -
Calcium / sodium antiporter (1:1) | Calcium [cytosol] + Sodium [periplasm] ⇌ Sodium [cytosol] + Calcium [periplasm] | several | - | WP_028773467.1 or WP_028774919.1 | -
Chloride transport out via proton antiport (2:1) (periplasm) | H+ [cytosol] + 2 Chloride [periplasm] → 2 Chloride [cytosol] + H+ [periplasm] | several | - | WP_028774043.1 | -
Copper transport in via permease (no H+) | Cu2+ [periplasm] → Cu2+ [cytosol] | several | - | - | -
Cyanide sulfurtransferase (periplasmic) | Hydrogen cyanide + Thiosulfate → H+ + Sulfite + Thiocyanate | periplasm | 2.8.1.1 | WP_051484585.1 | -
Iron (III) transport via ABC system (periplasm to cytoplasm) | ATP [cytosol] + H2O [cytosol] + Fe3+ [periplasm] → ADP [cytosol] + Fe3+ [cytosol] + H+ [cytosol] + Phosphate [cytosol] | several | 3.6.3.30 | WP_028772557.1 and WP_028772558.1 and WP_037470689.1 | -
Fe-enterobactin transport via ABC system (periplasm) | ATP [cytosol] + H2O [cytosol] + Fe-enterobactin [periplasm] → ADP [cytosol] + Fe-enterobactin [cytosol] + H+ [cytosol] + Phosphate [cytosol] | several | 3.6.3.34 | - | -
Fe-enterobactin reduction (Fe(III)-unloading) | 2 Fe-enterobactin + Reduced FMN → 2 Enterochelin + 2 Fe2+ + FMN + 2 H+ | cytosol | - | - | -
Iron (Fe+2) transport out via proton antiport (periplasm) | Fe2+ [cytosol] + H+ [periplasm] → H+ [cytosol] + Fe2+ [periplasm] | several | - | WP_028773609.1 | -
Iron (II) transport via ABC system (periplasm) | ATP [cytosol] + H2O [cytosol] + Fe2+ [periplasm] → ADP [cytosol] + Fe2+ [cytosol] + H+ [cytosol] + Phosphate [cytosol] | several | - | WP_028772344.1 or WP_028775301.1 | -
Fe-enterobactin reduction (Fe(III)-unloading) | 2 Fe-enterobactin + Reduced riboflavin → 2 Enterochelin + 2 Fe2+ + 2 H+ + Riboflavin | cytosol | - | - | -
Enterochelin transport (secretion periplasm) | Enterochelin [periplasm] + H+ [periplasm] → H+ [cytosol] + Enterochelin [extracellular space] | several | - | WP_028774870.1 | -
Mercury (Hg+2) transport out via proton antiport (periplasm) | Hg2+ [cytosol] + H+ [periplasm] → H+ [cytosol] + Hg2+ [periplasm] | several | - | WP_028773609.1 | -
Magnesium (+2) transport in via diffusion | Magnesium [periplasm] → Magnesium [cytosol] | several | - | WP_028773847.1 | -
Nitrious oxide transport (diffusion) | Nitrous oxide [periplasm] ⇌ Nitrous oxide [cytosol] | several | - | none (spontaneous) | -
Sodium proton antiporter (H:NA is 1.5) (periplasm) | 2 Sodium [cytosol] + 3 H+ [periplasm] → 3 H+ [cytosol] + 2 Sodium [periplasm] | several | - | WP_028774235.1 | -
Sodium proton antiporter (H:NA is 2) (periplasm) | Sodium [cytosol] + 2 H+ [periplasm] → 2 H+ [cytosol] + Sodium [periplasm] | several | - | WP_028773104.1 | -
Sodium transport out via proton antiport (cytoplasm to periplasm) | Sodium [cytosol] + H+ [periplasm] → H+ [cytosol] + Sodium [periplasm] | several | - | WP_028771429.1 or WP_028774791.1 or WP_028775141.1 or WP_037471309.1 or WP_051484508.1 | -
Ammonia reversible transport (periplasm) | Ammonium [periplasm] ⇌ Ammonium [cytosol] | several | - | none (spontaneous) | -
NO transport (diffusion) | Nitric oxide [periplasm] ⇌ Nitric oxide [cytosol] | several | - | none (spontaneous) | -
O2 transport via diffusion (periplasm) | O2 [periplasm] ⇌ O2 [cytosol] | several | - | none (spontaneous) | -
Phosphate transport via ABC system (uptake, periplasm) | ATP [cytosol] + H2O [cytosol] + Phosphate [periplasm] → ADP [cytosol] + H+ [cytosol] + 2 Phosphate [cytosol] | several | 3.6.3.27 | WP_028772955.1 and WP_028772956.1 and WP_028772957.1 and WP_028774635.1 | -
Salmochelin S4 Fe III transport via ABC system periplasm | ATP [cytosol] + H2O [cytosol] + Salmochelin-S4-Fe-III [periplasm] → ADP [cytosol] + H+ [cytosol] + Phosphate [cytosol] + Salmochelin-S4-Fe-III [cytosol] | several | - | - | -
Salmochelin S4 Fe III reduction Fe III unloading | Reduced riboflavin + 2 Salmochelin-S4-Fe-III → 2 Fe2+ + 2 H+ + Riboflavin + 2 Salmochelin-S4 | cytosol | - | - | -
Salmochelin S4 transport secretion periplasm | H+ [periplasm] + Salmochelin-S4 [periplasm] → H+ [cytosol] + Salmochelin-S4 [extracellular space] | several | - | - | -
Sulfate transport via ABC system (periplasm) | ATP [cytosol] + H2O [cytosol] + Sulfate [periplasm] → ADP [cytosol] + H+ [cytosol] + Phosphate [cytosol] + Sulfate [cytosol] | several | 3.6.3.25 | - | -
Cadmium (Cd+2) transport out via proton antiport (periplasm) | Cadmium [cytosol] + H+ [periplasm] → H+ [cytosol] + Cadmium [periplasm] | several | - | WP_028773122.1 or WP_028773609.1 | -
Cadmium (+2) transport in via permease (no H+) | Cadmium [periplasm] → Cadmium [cytosol] | several | - | - | -
Cobalt (Co+2) transport out via proton antiport (periplasm) | Co2+ [cytosol] + H+ [periplasm] → H+ [cytosol] + Co2+ [periplasm] | several | - | WP_028773122.1 or WP_028773609.1 | -
Cobalt transport in via permease (no H+) | Co2+ [periplasm] → Co2+ [cytosol] | several | - | WP_028773847.1 | -
Potassium transport in via proton symport (periplasm) | H+ [periplasm] + Potassium [periplasm] → H+ [cytosol] + Potassium [cytosol] | several | - | WP_028773383.1 or (WP_028773383.1 and WP_028773388.1) or (WP_028773383.1 and WP_028773500.1) or (WP_028773383.1 and WP_028773388.1 and WP_028773500.1) | -
Potassium transport out via proton antiport (periplasm) | Potassium [cytosol] + H+ [periplasm] → H+ [cytosol] + Potassium [periplasm] | several | - | WP_028772263.1 or WP_028773965.1 or WP_028774791.1 or WP_028775141.1 or WP_037471309.1 | -
Manganese (Mn+2) transport out via proton antiport (periplasm) | Mn2+ [cytosol] + H+ [periplasm] → H+ [cytosol] + Mn2+ [periplasm] | several | - | WP_028773122.1 or WP_028773609.1 | -
Manganese transport in via permease (no H+) | Mn2+ [periplasm] → Mn2+ [cytosol] | several | - | - | -
Nickle (Ni+2) transport out via proton antiport (periplasm) | Nickel [cytosol] + H+ [periplasm] → H+ [cytosol] + Nickel [periplasm] | several | - | WP_028773122.1 or WP_028773609.1 | -
Nickel (+2) transport in via permease (no H+) | Nickel [periplasm] → Nickel [cytosol] | several | - | WP_028773847.1 | -
Zinc (Zn+2) transport out via proton antiport (periplasm) | Zinc [cytosol] + H+ [periplasm] → H+ [cytosol] + Zinc [periplasm] | several | - | WP_028773122.1 or WP_028773609.1 | -
Zinc transport in via permease (no H+) | Zinc [periplasm] → Zinc [cytosol] | several | - | - | -

Subsystem: Inorganic Ion Transport and Metabolism